Solute transport > carrier-mediated transport > CDF superfamily > CaCA family > cation:calcium cation exchanger (CCX)
Dioscorea dumetorum, MapMan bin assignment (PLAZA 5.0)

Identifier: 24.2.9.1.2
Parent bin: Solute transport > carrier-mediated transport > CDF superfamily > CaCA family

Genes assigned to this bin (11):
DDU177G0003 DDU214G0002 DDU214G0006 DDU272G0316 DDU274G0430 DDU274G0520 DDU323G0004 DDU440G0169 DDU444G0061 DDU509G0334 DDU693G0506
